Organism: Oropetium thomaeum
Source: MapMan bin assignment (PLAZA 5.0)

Genes assigned to this bin (1):
- Ot_Chr5_g04896

MapMan bin: Cell wall organisation > cutin and suberin > cuticular lipid formation > monoacylglyceryl ester monomer biosynthesis > suberin sn-glycerol-3-phosphate acyltransferase
Identifier: 21.9.1.5.2
Parent bin: Cell wall organisation > cutin and suberin > cuticular lipid formation > monoacylglyceryl ester monomer biosynthesis
